Pathway: Fanconi anemia pathway - Candidatus Nitrosomarinus catalinensis
KEGG pathway nct03460
Organism: Candidatus Nitrosomarinus catalinensis (Prokaryotes > Archaea > Nitrososphaerota > Nitrosomarinus)
Projected from a reference pathway through KEGG orthologs, so not all of it need apply to this organism.
Class: Genetic Information Processing > Replication and repair

The Fanconi anemia pathway is required for the efficient repair of damaged DNA, especially interstrand cross-links (ICLs). DNA ICL is directly recognized by FANCM and associated proteins, that recruit the FA core complex. The FA core complex monoubiquitinates FANCD2 and FANCI. The monoubiquitinated FANCD2/FANCI becomes an active form and interacts with a series of DNA repair proteins and facilitates downstream repair pathways. Fanconi anemia is caused by mutations in one of at least 13 FA genes and is characterized by congenital growth abnormalities, bone marrow failure and cancer predisposition.

## Genes
* radA_1 (NMSP_0091): DNA repair protein RAD51 [K04482]
* NMSP_1290: DNA excision repair protein ERCC-4 [K10848; EC 3.1.-.-]
